# Nucleotide excision repair - Spiroplasma syrphidicola
KEGG pathway ssyr03420
Organism: Spiroplasma syrphidicola (Prokaryotes > Bacteria > Mycoplasmatota > Spiroplasma)
The steps and any description are KEGG's general ones. This genome's genes are matched to them by orthology.
Only part of this genome's gene assignments is listed here.
Class: Genetic Information Processing > Replication and repair

Nucleotide excision repair (NER) is a mechanism to recognize and repair bulky DNA damage caused by compounds, environmental carcinogens, and exposure to UV-light. In humans hereditary defects in the NER pathway are linked to at least three diseases: xeroderma pigmentosum (XP), Cockayne syndrome (CS), and trichothiodystrophy (TTD). The repair of damaged DNA involves at least 30 polypeptides within two different sub-pathways of NER known as transcription-coupled repair (TCR-NER) and global genome repair (GGR-NER). TCR refers to the expedited repair of lesions located in the actively transcribed strand of genes by RNA polymerase II (RNAP II). In GGR-NER the first step of damage recognition involves XPC-hHR23B complex together with XPE complex (in prokaryotes, uvrAB complex). The following steps of GGR-NER and TCR-NER are similar.

Genes:
ligA (SSYRP_v1c09240): DNA ligase (NAD+) [K01972; EC 6.5.1.2]
polA (SSYRP_v1c09950): DNA polymerase I [K02335; EC 2.7.7.7]
pcrA (SSYRP_v1c02450): ATP-dependent DNA helicase UvrD/PcrA/SRS2 [K03657; EC 5.6.2.4]
uvrA (SSYRP_v1c01580): excinuclease ABC subunit A [K03701]
uvrB (SSYRP_v1c01410): excinuclease ABC subunit B [K03702]
uvrC (SSYRP_v1c06420): excinuclease ABC subunit C [K03703]
